# Amino acid metabolism > degradation > lysine > piperideine-6-carboxylate dehydrogenase

Organism: Durio zibethinus
Source: MapMan bin assignment (PLAZA 5.0)

Genes assigned to this bin (2):
- Duzib235G0296
- Duzib192G0568

Identifier: 4.2.4.2
Parent bin: Amino acid metabolism > degradation > lysine
